Organism: Saltatorellus ferox. Proteins placed by automatic annotation (unreviewed entries).

Sub-pathway: S-adenosyl-L-methionine from L-methionine
Step 1 of 1: methionine adenosyltransferase (EC 2.5.1.6). Genes: metK (Poly30_25990, A0A518ESK7)
  L-methionine + ATP + H2O = S-adenosyl-L-methionine + phosphate + diphosphate [RHEA:21080]

Pathway: S-adenosyl-L-methionine biosynthesis (amino-acid biosynthesis) in Saltatorellus ferox.
